Organism: Citrus clementina
Source: MapMan bin assignment (PLAZA 5.0)

PAF1C initiation and complex (6):
- LOC18035970 (protein PAF1 homolog)
- LOC18053771 (protein CTR9 homolog)
- LOC18032282 (protein CDC73 homolog)
- LOC18049197 (protein LEO1 homolog)
- LOC18053763 (WD repeat-containing protein VIP3)
- LOC18034987 (protein RTF1 homolog)

ELONGATOR complex (8):
LOC18038965, LOC18044743, LOC18045072, LOC18045289, LOC18047727, LOC18053119, LOC18053883, LOC18053887

SPT4-SPT5 complex (2):
- LOC18043019 (putative transcription elongation factor SPT5 homolog 1)
- LOC18050675 (transcription elongation factor SPT4 homolog 2)

SPT6-IWS1 complex (2):
Ciclev10013566m.g, LOC18042759

Regulatory protein (1):
LOC18034857

TFIIs factor (1):
LOC18038709

MapMan bin: RNA biosynthesis > RNA polymerase II-dependent transcription > transcription elongation
Identifier: 15.3.5
Parent bin: RNA biosynthesis > RNA polymerase II-dependent transcription
Child terms with annotated genes: RNA biosynthesis > RNA polymerase II-dependent transcription > transcription elongation > PAF1C transcription initiation and elongation complex (6); RNA biosynthesis > RNA polymerase II-dependent transcription > transcription elongation > ELONGATOR transcription elongation complex (8); RNA biosynthesis > RNA polymerase II-dependent transcription > transcription elongation > SPT4-SPT5 transcription elongation complex (2); RNA biosynthesis > RNA polymerase II-dependent transcription > transcription elongation > SPT6-IWS1 transcription elongation complex (2); RNA biosynthesis > RNA polymerase II-dependent transcription > transcription elongation > regulatory protein (MINIYO) (1); RNA biosynthesis > RNA polymerase II-dependent transcription > transcription elongation > TFIIs transcription elongation factor (1)
